Creatine biosynthesis in Thryothorus ludovicianus

Class: Amine and polyamine biosynthesis. Proteins placed by automatic annotation (unreviewed entries).

Sub-pathway: creatine from L-arginine and glycine
Step 1 of 2: glycine amidinotransferase (EC 2.1.4.1). Genes: Gatm (THRLUD_R04491, A0A7K7YGD5)
  L-arginine + glycine = guanidinoacetate + L-ornithine [RHEA:13201]
